Organism: Pontibacillus chungwhensis HN14, genome GCF_030166655.1 (Bacilli); 1 of 1 orthologous groups of one pathway present.

- Eda, 2-keto-3-deoxy-6-phosphogluconate aldolase (COG0800; EC 4.1.2.14): QNI29_RS05395 (WP_231418323.1, 208 aa)
  2-dehydro-3-deoxy-6-phospho-D-gluconate = D-glyceraldehyde 3-phosphate + pyruvate

Pathway or system: Entner-Doudoroff pathway.
